Organism: Solanum lycopersicum

Receptors in cell-cell communication lists:
K4B3K8: listed by PlantPhoneDB; from orthologs
K4B7X9: listed by PlantPhoneDB; from orthologs
K4BL73: listed by PlantPhoneDB; from orthologs
K4CXL8: listed by PlantPhoneDB; from orthologs
K4D103: listed by PlantPhoneDB; from orthologs
K4DAZ7: listed by PlantPhoneDB; from orthologs
MRLK1: listed by PlantPhoneDB; from orthologs
MRLK3: listed by PlantPhoneDB; from orthologs
MRLK4: listed by PlantPhoneDB; from orthologs

Ligand: MPK3